Pathway: Pyruvate metabolism - Gemella morbillorum
KEGG pathway gmo00620
Organism: Gemella morbillorum (Prokaryotes > Bacteria > Bacilli > Gemella)
Derived from the reference map by orthology, which does not show that the pathway is active here.
Class: Metabolism > Carbohydrate metabolism

[Pyruvate oxidation, pyruvate => acetyl-CoA (module M00307, complete in this genome)]
(1) Pyruvate + Thiamin diphosphate => 2-(alpha-Hydroxyethyl)thiamine diphosphate. Pyruvate + Thiamin diphosphate <=> 2-(alpha-Hydroxyethyl)thiamine diphosphate + CO2 (R00014, EC 1.2.4.1). Catalysed by pyruvate dehydrogenase E1 component subunit alpha: acoA (NCTC11323_01404); pyruvate dehydrogenase E1 component subunit beta: pdhB (NCTC11323_01403).
(2) 2-(alpha-Hydroxyethyl)thiamine diphosphate + Enzyme N6-(lipoyl)lysine <=> [Dihydrolipoyllysine-residue acetyltransferase] S-acetyldihydrolipoyllysine + Thiamin diphosphate (R03270, EC 1.2.4.1). Catalysed by pyruvate dehydrogenase E1 component subunit alpha: acoA; pyruvate dehydrogenase E1 component subunit beta: pdhB.
(3) [Dihydrolipoyllysine-residue acetyltransferase] S-acetyldihydrolipoyllysine <=> Acetyl-CoA + Enzyme N6-(dihydrolipoyl)lysine. Acetyl-CoA + Enzyme N6-(dihydrolipoyl)lysine <=> CoA + [Dihydrolipoyllysine-residue acetyltransferase] S-acetyldihydrolipoyllysine (R02569, EC 2.3.1.12). Catalysed by pyruvate dehydrogenase E2 component (dihydrolipoyllysine-residue acetyltransferase): pdhC (NCTC11323_01402).
Alternative to steps 1-3: Pyruvate => Acetyl-CoA. Pyruvate + CoA + NAD+ <=> Acetyl-CoA + CO2 + NADH + H+ (R00209, EC 1.2.1.104). Catalysed by pyruvate dehydrogenase E1 component subunit alpha: acoA; pyruvate dehydrogenase E1 component subunit beta: pdhB; dihydrolipoyl dehydrogenase: NCTC11323_01401; pyruvate dehydrogenase E2 component (dihydrolipoyllysine-residue acetyltransferase): pdhC. Alternatively: 2 Reduced ferredoxin + Acetyl-CoA + CO2 + 2 H+ <=> 2 Oxidized ferredoxin + Pyruvate + CoA (R01196, EC 1.2.7.11). Catalysed by 2-oxoglutarate/2-oxoacid ferredoxin oxidoreductase subunit alpha: NCTC11323_00409; 2-oxoglutarate/2-oxoacid ferredoxin oxidoreductase subunit beta: porB (NCTC11323_00410).
(4) Enzyme N6-(dihydrolipoyl)lysine <=> Enzyme N6-(lipoyl)lysine. Enzyme N6-(dihydrolipoyl)lysine + NAD+ <=> Enzyme N6-(lipoyl)lysine + NADH + H+ (R07618, EC 1.8.1.4). Catalysed by dihydrolipoyl dehydrogenase: NCTC11323_01401.

[Phosphate acetyltransferase-acetate kinase pathway, acetyl-CoA => acetate (module M00579, complete in this genome)]
(1) Acetyl-CoA <=> Acetyl phosphate. Acetyl-CoA + Orthophosphate <=> CoA + Acetyl phosphate (R00230, EC 2.3.1.8). Catalysed by phosphate acetyltransferase: pta (NCTC11323_01421).
(2) Acetyl phosphate <=> Acetate. ATP + Acetate <=> ADP + Acetyl phosphate (R00315, EC 2.7.2.1). Catalysed by acetate kinase: ackA (NCTC11323_00917).

[C4-dicarboxylic acid cycle, NADP - malic enzyme type (module M00172, partly present)]
(1) Phosphoenolpyruvate => Oxaloacetate. Orthophosphate + Oxaloacetate <=> H2O + Phosphoenolpyruvate + CO2 (R00345, EC 4.1.1.31). Catalysed by phosphoenolpyruvate carboxylase: ppc (NCTC11323_01031).
(2) Oxaloacetate <=> (S)-Malate. Reaction R00343. No gene is listed for this step.
(3) (S)-Malate <=> Pyruvate + CO2. Reaction R00216. No gene is listed for this step.
(4) Pyruvate <=> Phosphoenolpyruvate. ATP + Pyruvate + Orthophosphate <=> AMP + Phosphoenolpyruvate + Diphosphate (R00206, EC 2.7.9.1). Catalysed by pyruvate, orthophosphate dikinase: ppdK (NCTC11323_01261).

[Further reactions]
Phosphoenolpyruvate => Pyruvate. ATP + Pyruvate <=> ADP + Phosphoenolpyruvate (R00200, EC 2.7.1.40). Catalysed by pyruvate kinase: pyk_1 (NCTC11323_00387), pyk_2 (NCTC11323_01616).
Acetyl-CoA + Formate <=> Pyruvate. Acetyl-CoA + Formate <=> CoA + Pyruvate (R00212, EC 2.3.1.54). Catalysed by formate C-acetyltransferase: pflB (NCTC11323_01193).
Acetyl-CoA => Acetoacetyl-CoA. 2 Acetyl-CoA <=> CoA + Acetoacetyl-CoA (R00238, EC 2.3.1.9). Catalysed by acetyl-CoA C-acetyltransferase: thlA (NCTC11323_00066).
(R)-Lactate <=> Pyruvate. (R)-Lactate + NAD+ <=> Pyruvate + NADH + H+ (R00704, EC 1.1.1.28). Catalysed by D-lactate dehydrogenase: NCTC11323_01615.
Phosphoenolpyruvate => Pyruvate. Nucleoside triphosphate + Pyruvate <=> NDP + Phosphoenolpyruvate (R02320, EC 2.7.1.40). Catalysed by pyruvate kinase: pyk_1, pyk_2.
(S)-Lactate <=> Pyruvate. (S)-Lactate + NAD+ <=> Pyruvate + NADH + H+ (R00703, EC 1.1.1.27). Catalysed by L-lactate dehydrogenase: ldh (NCTC11323_00004).
Acetaldehyde <=> Acetyl-CoA. Acetaldehyde + CoA + NAD+ <=> Acetyl-CoA + NADH + H+ (R00228, EC 1.2.1.10). Catalysed by acetaldehyde dehydrogenase / alcohol dehydrogenase: adhE (NCTC11323_01229).
Acetaldehyde <=> Acetate. Acetaldehyde + NAD+ + H2O <=> Acetate + NADH + H+ (R00710, EC 1.2.1.3). Catalysed by aldehyde dehydrogenase (NAD+): aldA_1 (NCTC11323_00755).
Ethanol <=> Acetaldehyde. Ethanol + NAD+ <=> Acetaldehyde + NADH + H+ (R00754, EC 1.1.1.1). Catalysed by acetaldehyde dehydrogenase / alcohol dehydrogenase: adhE.
(R)-S-Lactoylglutathione => (R)-Lactate. (R)-S-Lactoylglutathione + H2O <=> Glutathione + (R)-Lactate (R01736, EC 3.1.2.6). Catalysed by hydroxyacylglutathione hydrolase: NCTC11323_00222, NCTC11323_00390.
Methylglyoxal => Pyruvate. Methylglyoxal + NAD+ + H2O <=> Pyruvate + NADH + H+ (R00203, EC 1.2.1.22). Catalysed by lactaldehyde dehydrogenase / glycolaldehyde dehydrogenase: aldA_2 (NCTC11323_01480).
(S)-Lactaldehyde => (S)-Lactate. (S)-Lactaldehyde + NAD+ + H2O <=> (S)-Lactate + NADH + H+ (R01446, EC 1.2.1.22). Catalysed by lactaldehyde dehydrogenase / glycolaldehyde dehydrogenase: aldA_2.
(R)-S-Lactoylglutathione <=> Methylglyoxal. (R)-S-Lactoylglutathione <=> Glutathione + Methylglyoxal (R02530, EC 4.4.1.5). Catalysed by lactoylglutathione lyase: gloA (NCTC11323_00966).

[Other genes on the map]
NCTC11323_00903: 4-hydroxyphenylacetate degradation bifunctional isomerase/decarboxylase [K29029; EC 5.3.2.2]

[Modules complete in this genome]
Phosphate acetyltransferase-acetate kinase pathway, acetyl-CoA => acetate (M00579)
Pyruvate oxidation, pyruvate => acetyl-CoA (M00307)
